Protein biosynthesis > ribosome biogenesis > large ribosomal subunit (LSU) > LSU proteome > component RPL31
Musa acuminata, MapMan bin assignment (PLAZA 5.0)

Identifier: 17.1.2.1.32
Parent bin: Protein biosynthesis > ribosome biogenesis > large ribosomal subunit (LSU) > LSU proteome

Genes assigned to this bin (3):
- Ma09_g12180
- Ma06_g05060
- Ma03_g03650
